Phenylacetate degradation in Adlercreutzia muris

Class: Aromatic compound metabolism. Proteins placed by automatic annotation (unreviewed entries).

Member: phenylacetate--CoA ligase (EC 6.2.1.30). Genes: F8D48_08580 (A0A7C8BQG9), F8D48_08615 (A0A7C8FW31)
  2-phenylacetate + ATP + CoA = phenylacetyl-CoA + AMP + diphosphate [RHEA:20956]
